A KEGG organism pathway
Organism: Leptopilina boulardi (Eukaryotes > Animals > Insects > Hymenoptera)
The steps and any description are KEGG's general ones. This genome's genes are matched to them by orthology.
Only part of this genome's gene assignments is listed here.

## Interactions and regulation (reference wiring, genes placed by orthology)
- PAN2 binds PAN3.
- pAbp activates PAN3 by binding.
- pAbp activates Pop2.

## Genes
- Pfk (127283173): ATP-dependent 6-phosphofructokinase isoform X1 [K00850; EC 2.7.1.11]
- PNPase (127280501): polyribonucleotide nucleotidyltransferase [K00962; EC 2.7.7.8]
- Eno (127280306): enolase 1/2/3 [K01689; EC 4.2.1.11]
- 127280871: non-canonical poly(A) RNA polymerase PAPD5/7 [K03514; EC 2.7.7.19]
- Rrp45 (127286623): exosome complex component RRP45 [K03678]
- Naam (127276769): exosome complex component RRP4 [K03679]
- Hsp60A (127291067): chaperonin GroEL [K04077; EC 5.6.1.7]
- Csl4 (127276600): exosome complex component CSL4 [K07573]
- Ski6 (127276870): exosome complex component RRP41 [K11600]
- PAN2 (127276573): PAB-dependent poly(A)-specific ribonuclease subunit 2 [K12571; EC 3.1.13.4]
- PAN3 (127282808): PAB-dependent poly(A)-specific ribonuclease subunit 3 [K12572]
- Not3 (127286730): CCR4-NOT transcription complex subunit 3 [K12580]
- Pop2 (127286530): CCR4-NOT transcription complex subunit 7/8 [K12581]
- Dcps (127277312): m7GpppX diphosphatase [K12584; EC 3.6.1.59]
- Dis3 (127280276): exosome complex exonuclease DIS3/RRP44 [K12585; EC 3.1.13.-]
- 127286644: exosome complex component RRP43 [K12586]
- 127284616: exosome complex component MTR3 [K12587]
- Rrp42 (127281393): exosome complex component RRP42 [K12589]
- Rrp46 (127282098): exosome complex component RRP46 [K12590]
- Rrp6 (127283334): exosome complex exonuclease RRP6 [K12591; EC 3.1.13.-]
- 127289468: exosome complex protein LRP1 [K12592]
- Mpp6 (127280143): M-phase phosphoprotein 6, animal type [K12593]
- Mtr4 (127285620): ATP-dependent RNA helicase DOB1 [K12598; EC 5.6.2.6]
- tst (127287479): antiviral helicase SKI2 [K12599; EC 5.6.2.6]
- 127288102: superkiller protein 3 [K12600]
- 127280571: WD repeat-containing protein 61 [K12602]
- Not1 (127282751): CCR4-NOT transcription complex subunit 1 [K12604]
- 127278839: CCR4-NOT transcription complex subunit 2 [K12605]
- Rcd-1 (127288796): CCR4-NOT transcription complex subunit 9 [K12606]
- Not10 (127290700): CCR4-NOT transcription complex subunit 10 [K12607]
- DCP1 (127290572): mRNA-decapping enzyme 1B [K12611; EC 3.-.-.-]
- DCP2 (127290272): mRNA-decapping enzyme subunit 2 [K12613; EC 3.6.1.62]
- me31B (127289336): ATP-dependent RNA helicase me31b [K12614; EC 5.6.2.7]
- Edc3 (127280872): enhancer of mRNA-decapping protein 3 [K12615]
- Ge-1 (127279966): enhancer of mRNA-decapping protein 4 [K12616]
- Patr-1 (127282686): DNA topoisomerase 2-associated protein PAT1 [K12617]
- pcm (127288611): 5'-3' exoribonuclease 1 isoform X1 [K12618; EC 3.1.13.-]
- Rat1 (127281423): 5'-3' exoribonuclease 2 homolog [K12619; EC 3.1.13.-]
- LSm1 (127279165): U6 snRNA-associated Sm-like protein LSm1 [K12620]
- 127290198: U6 snRNA-associated Sm-like protein LSm2 [K12621]
- LSm3 (127283629): U6 snRNA-associated Sm-like protein LSm3 [K12622]
- 127287123: U6 snRNA-associated Sm-like protein LSm4 [K12623]
- 127282840: U6 snRNA-associated Sm-like protein LSm5 [K12624]
- 127290562: U6 snRNA-associated Sm-like protein LSm6 [K12625]
- LSm7 (127291646): U6 snRNA-associated Sm-like protein LSm7 [K12626]
- 127289639: U6 snRNA-associated Sm-like protein LSm8 [K12627]
- pAbp (127282566): polyadenylate-binding protein [K13126]
- 127283641: ATP-dependent RNA helicase DHX36 [K14442; EC 5.6.2.6]

Name of this pathway: RNA degradation - Leptopilina boulardi
KEGG pathway lbd03018
Class: Genetic Information Processing > Folding, sorting and degradation

The correct processing, quality control and turnover of cellular RNA molecules are critical to many aspects in the expression of genetic information. In eukaryotes, two major pathways of mRNA decay exist and both pathways are initiated by poly(A) shortening of the mRNA. In the 5' to 3' pathway, this is followed by decapping which then permits the 5' to 3' exonucleolytic degradation of transcripts. In the 3' to 5' pathway, the exosome, a large multisubunit complex, plays a key role. The exosome exists in archaeal cells, too. In bacteria, endoribonuclease E, a key enzyme involved in RNA decay and processing, organizes a protein complex called degradosome. RNase E or R interacts with the phosphate-dependent exoribonuclease polynucleotide phosphorylase, DEAD-box helicases, and additional factors in the RNA-degrading complex.
